Pathway: Propanoate metabolism - Allobranchiibius sp. GilTou73
KEGG pathway alx00640
Organism: Allobranchiibius sp. GilTou73 (Prokaryotes > Bacteria > Actinomycetota > Allobranchiibius)
Projected from a reference pathway through KEGG orthologs, so not all of it need apply to this organism.
Class: Metabolism > Carbohydrate metabolism

[Propanoyl-CoA metabolism, propanoyl-CoA => succinyl-CoA (module M00741, partly present)]
1) Propanoyl-CoA => (S)-Methylmalonyl-CoA. ATP + Propanoyl-CoA + HCO3- <=> ADP + Orthophosphate + (S)-Methylmalonyl-CoA (R01859, EC 6.4.1.3). Catalysed by acetyl-CoA/propionyl-CoA/long-chain acyl-CoA carboxylase, biotin carboxylase, biotin carboxyl carrier protein: LVQ62_08305; acetyl-CoA/propionyl-CoA carboxylase carboxyl transferase subunit: LVQ62_14220; propionyl-CoA/long-chain acyl-CoA carboxylase carboxyl transferase subunit: LVQ62_16430.
2) (S)-Methylmalonyl-CoA <=> (R)-Methylmalonyl-CoA. (R)-Methylmalonyl-CoA <=> (S)-Methylmalonyl-CoA (R02765, EC 5.1.99.1). Catalysed by methylmalonyl-CoA/ethylmalonyl-CoA epimerase: mce (LVQ62_08720).
3) (R)-Methylmalonyl-CoA <=> Succinyl-CoA (R00833, EC 5.4.99.2). Catalysed by methylmalonyl-CoA mutase, N-terminal domain: LVQ62_08150.

[Further reactions]
Propanoyl-CoA <=> Propenoyl-CoA. Propanoyl-CoA + Oxygen <=> Propenoyl-CoA + Hydrogen peroxide (R12356, EC 1.3.3.6). Catalysed by acyl-CoA oxidase: LVQ62_06905.
(Z)-But-2-ene-1,2,3-tricarboxylate <=> (2S,3R)-3-Hydroxybutane-1,2,3-tricarboxylate. (2S,3R)-3-Hydroxybutane-1,2,3-tricarboxylate <=> (Z)-But-2-ene-1,2,3-tricarboxylate + H2O (R04425, EC 4.2.1.99). Catalysed by aconitate hydratase A / 2-methylisocitrate dehydratase: acnA (LVQ62_10805).
(2S,3R)-3-Hydroxybutane-1,2,3-tricarboxylate <=> Succinate. (2S,3R)-3-Hydroxybutane-1,2,3-tricarboxylate <=> Pyruvate + Succinate (R00409, EC 4.1.3.30). Catalysed by isocitrate/methylisocitrate lyase: aceA (LVQ62_15430).
Propanoyl-CoA <=> Propionyladenylate. Propionyladenylate + CoA <=> AMP + Propanoyl-CoA (R00926, EC 6.2.1.1, 6.2.1.17). Catalysed by acetyl-CoA synthetase: acs (LVQ62_03000), LVQ62_10710; propionyl-CoA synthetase: LVQ62_15255.
Propionyladenylate <=> Propanoate. ATP + Propanoate <=> Diphosphate + Propionyladenylate (R01354, EC 6.2.1.1, 6.2.1.17). Catalysed by acetyl-CoA synthetase: acs, LVQ62_10710; propionyl-CoA synthetase: LVQ62_15255.
Thiamin diphosphate + 2-Oxobutanoate => 2-(alpha-Hydroxypropyl)thiamine diphosphate. 2-Oxobutanoate + Thiamin diphosphate <=> 2-(alpha-Hydroxypropyl)thiamine diphosphate + CO2 (R10996, EC 1.2.4.4). Catalysed by 2-oxoisovalerate dehydrogenase E1 component subunit alpha: pdhA (LVQ62_02460); 2-oxoisovalerate dehydrogenase E1 component subunit beta: LVQ62_02455, LVQ62_06985.
2-(alpha-Hydroxypropyl)thiamine diphosphate + Enzyme N6-(lipoyl)lysine <=> Enzyme N6-(S-propyldihydrolipoyl)lysine + Thiamin diphosphate (R10997, EC 1.2.4.4). Catalysed by 2-oxoisovalerate dehydrogenase E1 component subunit alpha: pdhA; 2-oxoisovalerate dehydrogenase E1 component subunit beta: LVQ62_02455, LVQ62_06985.
Enzyme N6-(S-propyldihydrolipoyl)lysine => Enzyme N6-(dihydrolipoyl)lysine + Propanoyl-CoA. Propanoyl-CoA + Enzyme N6-(dihydrolipoyl)lysine <=> CoA + Enzyme N6-(S-propyldihydrolipoyl)lysine (R10998, EC 2.3.1.168). Catalysed by 2-oxoisovalerate dehydrogenase E2 component (dihydrolipoyl transacylase): LVQ62_02450, LVQ62_06980.
Enzyme N6-(dihydrolipoyl)lysine => Enzyme N6-(lipoyl)lysine. Enzyme N6-(dihydrolipoyl)lysine + NAD+ <=> Enzyme N6-(lipoyl)lysine + NADH + H+ (R07618, EC 1.8.1.4). Catalysed by dihydrolipoyl dehydrogenase: lpdA (LVQ62_10355), lpdA (LVQ62_13935).
beta-Alanine <=> 3-Oxopropanoate. beta-Alanine + 2-Oxoglutarate <=> 3-Oxopropanoate + L-Glutamate (R00908, EC 2.6.1.19). Catalysed by 4-aminobutyrate aminotransferase / (S)-3-amino-2-methylpropionate transaminase / 5-aminovalerate transaminase: gabT (LVQ62_16545).
Acetyl-CoA => Malonyl-CoA. ATP + Acetyl-CoA + HCO3- <=> ADP + Orthophosphate + Malonyl-CoA (R00742, EC 6.4.1.2). Catalysed by acetyl-CoA/propionyl-CoA/long-chain acyl-CoA carboxylase, biotin carboxylase, biotin carboxyl carrier protein: LVQ62_08305; acetyl-CoA/propionyl-CoA carboxylase carboxyl transferase subunit: LVQ62_14220.
Succinate <=> Succinyl-CoA. ATP + Succinate + CoA <=> ADP + Orthophosphate + Succinyl-CoA (R00405, EC 6.2.1.5). Catalysed by succinyl-CoA synthetase alpha subunit: sucD (LVQ62_16970); succinyl-CoA synthetase beta subunit: sucC (LVQ62_16975).
